MapMan bin: Cytoskeleton organisation > actin and tubulin folding > CCT chaperonin folding complex
Species: Physcomitrium patens
Database: MapMan bin assignment (PLAZA 5.0)
Identifier: 20.3.1
Parent bin: Cytoskeleton organisation > actin and tubulin folding
Child terms with annotated genes: Cytoskeleton organisation > actin and tubulin folding > CCT chaperonin folding complex > subunit alpha (CCT1) (3); Cytoskeleton organisation > actin and tubulin folding > CCT chaperonin folding complex > subunit beta (CCT2) (2); Cytoskeleton organisation > actin and tubulin folding > CCT chaperonin folding complex > subunit gamma (CCT3) (3); Cytoskeleton organisation > actin and tubulin folding > CCT chaperonin folding complex > subunit delta (CCT4) (2); Cytoskeleton organisation > actin and tubulin folding > CCT chaperonin folding complex > subunit epsilon (CCT5) (1); Cytoskeleton organisation > actin and tubulin folding > CCT chaperonin folding complex > subunit zeta (CCT6) (2); Cytoskeleton organisation > actin and tubulin folding > CCT chaperonin folding complex > subunit eta (CCT7) (2); Cytoskeleton organisation > actin and tubulin folding > CCT chaperonin folding complex > subunit theta (CCT8) (2)

Cytoskeleton organisation > actin and tubulin folding > CCT chaperonin folding complex > subunit alpha (CCT1) (3):
- LOC112285212 (T-complex protein 1 subunit alpha)
- LOC112285429 (T-complex protein 1 subunit alpha)
- LOC112288163 (T-complex protein 1 subunit alpha)

Cytoskeleton organisation > actin and tubulin folding > CCT chaperonin folding complex > subunit beta (CCT2) (2):
LOC112281999, LOC112283349

Cytoskeleton organisation > actin and tubulin folding > CCT chaperonin folding complex > subunit gamma (CCT3) (3):
LOC112287892, LOC112289967, Pp3c4_19980

Cytoskeleton organisation > actin and tubulin folding > CCT chaperonin folding complex > subunit delta (CCT4) (2):
LOC112272873 LOC112275283

Cytoskeleton organisation > actin and tubulin folding > CCT chaperonin folding complex > subunit epsilon (CCT5) (1):
LOC112273252

Cytoskeleton organisation > actin and tubulin folding > CCT chaperonin folding complex > subunit zeta (CCT6) (2):
LOC112284998, LOC112288798

Cytoskeleton organisation > actin and tubulin folding > CCT chaperonin folding complex > subunit eta (CCT7) (2):
LOC112286941, LOC112292904

Cytoskeleton organisation > actin and tubulin folding > CCT chaperonin folding complex > subunit theta (CCT8) (2):
- Pp3c15_13410
- Pp3c15_13420
